Lipoprotein biosynthesis (N-acyl transfer) in Streptomyces albireticuli

Class: Protein modification. Proteins placed by automatic annotation (unreviewed entries).

Member: apolipoprotein N-acyltransferase (EC 2.3.1.269). Genes: lnt (CK936_19700, A0A2A2D6W3), lnt (CK936_17870, A0A2A2D7T8)
  N-terminal S-1,2-diacyl-sn-glyceryl-L-cysteinyl-[lipoprotein] + a glycerophospholipid = N-acyl-S-1,2-diacyl-sn-glyceryl-L-cysteinyl-[lipoprotein] + a 2-acyl-sn-glycero-3-phospholipid + H(+) [RHEA:48228]
